A KEGG organism pathway
Organism: Sporomusa acidovorans (Prokaryotes > Bacteria > other Bacillota > Sporomusa)
Derived from the reference map by orthology, which does not show that the pathway is active here.
Only part of this genome's gene assignments is listed here.

[Interactions and regulation (reference wiring, genes placed by orthology)]
  Orthophosphate is linked to phoR (relation type not given).
  phoR activates phoP_1/regX3 by phosphorylation.
  phoP_1/regX3 induces expression of phoA.
  D-Glucose 6-phosphate is linked to uhpC (relation type not given).
  degS activates degU_1 by phosphorylation.
  Potassium cation activates kdpD_2.
  kdpD_2 activates kdpE_1/walR_1/kdpE_2 by phosphorylation.
  kdpE_1/walR_1/kdpE_2 induces expression of kdpA, kdpB and kdpC.
  nreC_1 induces expression of nreC_1.
  arlR_1/arlR_2 induces expression of arlR_1/arlR_2.
  The complex of cheA_1/cheA_2/rcsC_5 + mcpA_2 group (mcpA_2, mcpB_3, SPACI_010450 [mcp], SPACI_053760 [mcp]) activates cheY_4, cheB_5/cheB_6/cheB_7 and cheV_1/cheV_2/SPACI_013960 [cheV] by phosphorylation.
  cheB_5/cheB_6/cheB_7 inhibits mcpA_2 group by demethylation.
  cheR_1/cheR_2/SPACI_045140 [cheR] activates mcpA_2 group by methylation.
  (S)-Malate is linked to dcuS (relation type not given).
  dcuS activates dcuR_2.
  dcuR_2 induces expression of cimH_1/cimH_2.
  ypdA_1/ypdA_2/ypdA_3 activates ypdB_1 group (ypdB_1, ypdB_2, ypdB_3, SPACI_011650 [lytT]) by phosphorylation.

[Genes]
  cydA_1 (SPACI_001070): cytochrome bd ubiquinol oxidase subunit I [K00425; EC 7.1.1.7]
  cydB (SPACI_001080): cytochrome bd ubiquinol oxidase subunit II [K00426; EC 7.1.1.7]
  cheR_1 (SPACI_000860): chemotaxis protein methyltransferase CheR [K00575; EC 2.1.1.80]
  cheR_2 (SPACI_044760): chemotaxis protein methyltransferase CheR [K00575; EC 2.1.1.80]
  SPACI_045140: chemotaxis protein methyltransferase CheR [K00575; EC 2.1.1.80]
  atoD (SPACI_048390): acetate CoA/acetoacetate CoA-transferase alpha subunit [K01034; EC 2.8.3.8, 2.8.3.9]
  ctfB (SPACI_048380): acetate CoA/acetoacetate CoA-transferase beta subunit [K01035; EC 2.8.3.8, 2.8.3.9]
  phoA (SPACI_000920): alkaline phosphatase [K01077; EC 3.1.3.1]
  kdpA (SPACI_005290): potassium-transporting ATPase potassium-binding subunit [K01546]
  kdpB (SPACI_005300): potassium-transporting ATPase ATP-binding subunit [K01547; EC 7.2.2.6]
  kdpC (SPACI_005310): potassium-transporting ATPase KdpC subunit [K01548]
  citF_1 (SPACI_017870): citrate lyase subunit alpha / citrate CoA-transferase [K01643; EC 2.8.3.10]
  citF_2 (SPACI_018340): citrate lyase subunit alpha / citrate CoA-transferase [K01643; EC 2.8.3.10]
  citF_3 (SPACI_048870): citrate lyase subunit alpha / citrate CoA-transferase [K01643; EC 2.8.3.10]
  citE_1 (SPACI_017860): citrate lyase subunit beta / citryl-CoA lyase [K01644; EC 4.1.3.34]
  citE_2 (SPACI_048880): citrate lyase subunit beta / citryl-CoA lyase [K01644; EC 4.1.3.34]
  citD_1 (SPACI_017850): citrate lyase subunit gamma (acyl carrier protein) [K01646]
  citD_2 (SPACI_048890): citrate lyase subunit gamma (acyl carrier protein) [K01646]
  mnaA (SPACI_043530): UDP-N-acetylglucosamine 2-epimerase (non-hydrolysing) [K01791; EC 5.1.3.14]
  citC (SPACI_017880): [citrate (pro-3S)-lyase] ligase [K01910; EC 6.2.1.22]
  SPACI_042720: hypothetical protein [K01991]
  pstS1 (SPACI_003570): phosphate transport system substrate-binding protein [K02040]
  atoE (SPACI_011200): short-chain fatty acids transporter [K02106]
  sctC_1 (SPACI_002150): pilus assembly protein CpaC [K02280]
  dnaA_1 (SPACI_000010): chromosomal replication initiator protein [K02313]
  fliA_1 (SPACI_026460): RNA polymerase sigma factor FliA [K02405]
  SPACI_008130: hypothetical protein [K02406]
  fliC (SPACI_041850): Flagellin [K02406]
  cheB_2 (SPACI_003200): two-component system, response regulator, stage 0 sporulation protein F [K02490]
  pomA (SPACI_014040): chemotaxis protein MotA [K02556]
  rpoN (SPACI_041110): RNA polymerase sigma-54 factor [K03092]
  SPACI_010450: hypothetical protein [K03406]
  mcpA_2 (SPACI_011030): Methyl-accepting chemotaxis protein McpA [K03406]
  mcpB_3 (SPACI_011220): Methyl-accepting chemotaxis protein McpB [K03406]
  SPACI_053760: hypothetical protein [K03406]
  cheA_1 (SPACI_026410): two-component system, chemotaxis family, sensor kinase CheA [K03407; EC 2.7.13.3]
  cheA_2 (SPACI_044790): two-component system, chemotaxis family, sensor kinase CheA [K03407; EC 2.7.13.3]
  rcsC_5 (SPACI_045150): two-component system, chemotaxis family, sensor kinase CheA [K03407; EC 2.7.13.3]
  cheB_5 (SPACI_026400): two-component system, chemotaxis family, protein-glutamate methylesterase/glutaminase [K03412; EC 3.1.1.61, 3.5.1.44]
  cheB_6 (SPACI_044750): two-component system, chemotaxis family, protein-glutamate methylesterase/glutaminase [K03412; EC 3.1.1.61, 3.5.1.44]
  cheB_7 (SPACI_045130): two-component system, chemotaxis family, protein-glutamate methylesterase/glutaminase [K03412; EC 3.1.1.61, 3.5.1.44]
  cheY_4 (SPACI_026300): Chemotaxis protein CheY [K03413]
  cheV_1 (SPACI_001780): two-component system, chemotaxis family, chemotaxis protein CheV [K03415]
  SPACI_013960: two-component system, chemotaxis family, chemotaxis protein CheV [K03415]
  cheV_2 (SPACI_057450): two-component system, chemotaxis family, chemotaxis protein CheV [K03415]
  csrA_1 (SPACI_008120): carbon storage regulator [K03563]
  csrA_2 (SPACI_041900): carbon storage regulator [K03563]
  glnB_1 (SPACI_001310): nitrogen regulatory protein P-II 1 [K04751]
  glnB_2 (SPACI_044560): nitrogen regulatory protein P-II 1 [K04751]
  glnB_5 (SPACI_053500): nitrogen regulatory protein P-II 1 [K04751]
  htrA (SPACI_050820): serine protease Do [K04771; EC 3.4.21.107]
  phoR (SPACI_003560): two-component system, OmpR family, phosphate regulon sensor histidine kinase PhoR [K07636; EC 2.7.13.3]
  kdpD_2 (SPACI_037260): Sensor protein KdpD [K07646; EC 2.7.13.3]
  phoP_1 (SPACI_003350): two-component system, OmpR family, alkaline phosphatase synthesis response regulator PhoP [K07658]
  regX3 (SPACI_024570): two-component system, OmpR family, alkaline phosphatase synthesis response regulator PhoP [K07658]
  kdpE_1 (SPACI_005330): two-component system, OmpR family, KDP operon response regulator KdpE [K07667]
  walR_1 (SPACI_033550): two-component system, OmpR family, KDP operon response regulator KdpE [K07667]
  kdpE_2 (SPACI_037270): two-component system, OmpR family, KDP operon response regulator KdpE [K07667]
  degU_1 (SPACI_042090): two-component system, NarL family, response regulator DegU [K07692]
  nreC_1 (SPACI_024680): two-component system, NarL family, response regulator NreC [K07696]
  spo0A (SPACI_029110): two-component system, response regulator, stage 0 sporulation protein A [K07699]
  ypdA_1 (SPACI_028680): two-component system, LytTR family, sensor histidine kinase LytS [K07704; EC 2.7.13.3]
  ypdA_2 (SPACI_033220): two-component system, LytTR family, sensor histidine kinase LytS [K07704; EC 2.7.13.3]
  ypdA_3 (SPACI_056820): two-component system, LytTR family, sensor histidine kinase LytS [K07704; EC 2.7.13.3]
  SPACI_011650: two-component system, LytTR family, response regulator LytT [K07705]
  ypdB_1 (SPACI_028670): two-component system, LytTR family, response regulator LytT [K07705]
  ypdB_2 (SPACI_033230): two-component system, LytTR family, response regulator LytT [K07705]
  ypdB_3 (SPACI_056830): two-component system, LytTR family, response regulator LytT [K07705]
  zraR (SPACI_053440): two-component system, NtrC family, response regulator HydG [K07713]
  cheB_8 (SPACI_051210): two-component system, response regulator GlnL [K07719]
  srrA_3 (SPACI_009690): two-component system, OmpR family, response regulator ResD [K07775]
  degS (SPACI_002180): two-component system, NarL family, sensor histidine kinase DegS [K07777; EC 2.7.13.3]
  uhpC (SPACI_024700): MFS transporter, OPA family, sugar phosphate sensor protein UhpC [K07783]
  cusA (SPACI_005950): copper/silver efflux system protein [K07787]
  mdtA_1 (SPACI_005940): membrane fusion protein, copper/silver efflux system [K07798]
  dcuS (SPACI_048920): two-component system, CitB family, sensor histidine kinase MalK [K11614; EC 2.7.13.3]
  dcuR_2 (SPACI_048910): two-component system, CitB family, response regulator MalR [K11615]
  cimH_1 (SPACI_022420): malate:Na+ symporter [K11616]
  cimH_2 (SPACI_048900): malate:Na+ symporter [K11616]
  yiaM (SPACI_008440): TRAP-type transport system small permease protein [K11689]
  dctM (SPACI_008450): TRAP-type transport system large permease protein [K11690]
  dcuR_1 (SPACI_015130): two-component system, CitB family, response regulator DctR [K11692]
  tolC_1 (SPACI_007760): outer membrane protein [K12340]
  SPACI_008000: outer membrane protein [K12340]
  tolC_2 (SPACI_008030): outer membrane protein [K12340]
  tolC_3 (SPACI_043250): outer membrane protein [K12340]
  arlR_1 (SPACI_007740): two-component system, OmpR family, response regulator CiaR [K14983]
  arlR_2 (SPACI_056070): two-component system, OmpR family, response regulator CiaR [K14983]

The pathway described above: Two-component system - Sporomusa acidovorans
KEGG pathway sacv02020
Class: Environmental Information Processing > Signal transduction
